AMP biosynthesis via salvage pathway in Lysinibacillus composti

Class: Purine metabolism. Proteins placed by automatic annotation (unreviewed entries).

Sub-pathway: AMP from ADP
Step 1 of 1: adenylate kinase (EC 2.7.4.3). Genes: adk (EBB45_15145, A0A3N9UB84)
  AMP + ATP = 2 ADP [RHEA:12973]

Sub-pathway: AMP from adenine
Step 1 of 1: adenine phosphoribosyltransferase (EC 2.4.2.7). Genes: apt (EBB45_02440, A0A3N9UMD9)
  AMP + diphosphate = 5-phospho-alpha-D-ribose 1-diphosphate + adenine [RHEA:16609]
